23S rRNA modification in Aeoliella mucimassa Pan181

Genome GCF_007748035.1 (Planctomycetota); 6 of 12 orthologous groups present.

- RlmK, 23S rRNA G2069 N7-methylase RlmK or C1962 C5-methylase RlmI (COG1092; EC 2.1.1.264): Pan181_RS16250 (WP_145248176.1, 802 aa), Pan181_RS24280 (WP_145251343.1, 291 aa)
- RlmL, 23S rRNA G2445 N2-methylase RlmL (COG0116; EC 2.1.1.173): Pan181_RS16250 (WP_145248176.1, 802 aa)
- RlmM, 23S rRNA C2498 (ribose-2'-O)-methylase RlmM (COG2933; EC 2.1.1.186): Pan181_RS08505 (WP_145246420.1, 406 aa)
- RlmN, 23S rRNA A2503 and tRNA A37 adenine C2-methylase RlmN (COG0820; EC 2.1.1.192): Pan181_RS02135 (WP_145245269.1, 347 aa), Pan181_RS04970 (WP_145245782.1, 356 aa)
- RluA, 23S rRNA- or tRNA-specific pseudouridine synthase RluA (COG0564; EC 5.4.99.28;EC 5.4.99.29): Pan181_RS05265 (WP_145245838.1, 336 aa), Pan181_RS12900 (WP_145247225.1, 222 aa), Pan181_RS16695 (WP_145248342.1, 229 aa), Pan181_RS22630 (WP_145250561.1, 602 aa)
- YhaM, 23S rRNA maturation 3'-5' exoribonuclease YhaM (COG3481): Pan181_RS03860 (WP_145245570.1, 323 aa), Pan181_RS10180 (WP_145246713.1, 338 aa)
Not found in this genome: RlmE (COG0293), RlmF (COG3129), RlmH (COG1576), RlmJ (COG2961), RlhA (COG0826), MrnC (COG1939)
